# Zscan4e
Organism: Mus musculus (translated from human by orthology)
Evidence: text mining, prediction, high-throughput screens or automatic expansion of pathway diagrams; not curated as such by hand
Identifier: A0A1B0GRE8

Text-mined or predicted regulation:
- Transcription factors without a cited paper, each regulates transcription of Zscan4e: Cebpa, Ctcf, Mitf [PAZAR, DoRothEA confidence D]